Glycosylphosphatidylinositol-anchor biosynthesis in Talaromyces rugulosus

Class: Glycolipid biosynthesis. Proteins placed by automatic annotation (unreviewed entries).

Member: carbonic anhydrase (EC 4.2.1.1). Genes: TRUGW13939_02825 (A0A7H8QPC3)
  hydrogencarbonate + H(+) = CO2 + H2O [RHEA:10748]
Other members. Genes: TRUGW13939_00677 (A0A7H8QHX7), TRUGW13939_00804 (A0A7H8QI97), TRUGW13939_01947 (A0A7H8QLP1), TRUGW13939_01547 (A0A7H8QLR4), TRUGW13939_03976 (A0A7H8QSJ1), TRUGW13939_04198 (A0A7H8QSY3), TRUGW13939_04180 (A0A7H8QSY8), TRUGW13939_04463 (A0A7H8QV19), TRUGW13939_06390 (A0A7H8QZZ1), TRUGW13939_07256 (A0A7H8R183), TRUGW13939_08038 (A0A7H8R3J2), TRUGW13939_08721 (A0A7H8R5B0), TRUGW13939_09018 (A0A7H8R673), TRUGW13939_09056 (A0A7H8R6A2), TRUGW13939_11010 (A0A7H8RBK6), TRUGW13939_11752 (A0A7H8REN3)
